ecModel_batch_curated (Yeast-Species-GEMs, ec_Tetrapisispora_phaffii_GEM): Thiamine metabolism
Organism: Tetrapisispora phaffii
10 reactions and 6 genes.

1. hydroxyethylthiazole kinase, EC 2.5.1.3, 2.7.1.50
   5-(2-hydroxyethyl)-4-methylthiazole + ATP -> 4-methyl-5-(2-phosphonooxyethyl)thiazole + ADP + H+  (cytoplasm)
   Genes: G8BYX5_TETPH

2. thiamine-phosphate diphosphorylase, EC 2.5.1.3, 2.7.1.50
   4-amino-2-methyl-5-diphosphomethylpyrimidine + 4-methyl-5-(2-phosphonooxyethyl)thiazole + H+ -> diphosphate + TMP  (cytoplasm)
   Genes: G8BYX5_TETPH

3. hydroxymethylpyrimidine kinase (ATP), EC 2.7.1.49, 2.7.4.7
   4-amino-5-hydroxymethyl-2-methylpyrimidine + ATP -> 4-amino-2-methyl-5-phosphomethylpyrimidine + ADP + H+  (cytoplasm)
   Genes: G8C239_TETPH

4. phosphomethylpyrimidine kinase, EC 2.7.1.49, 2.7.4.7
   4-amino-2-methyl-5-phosphomethylpyrimidine + ATP -> 4-amino-2-methyl-5-diphosphomethylpyrimidine + ADP  (cytoplasm)
   Genes: G8C239_TETPH

5. adenylate kinase (arm)
   AMP + ATP -> pmet_r_0148  (cytoplasm)
   Genes: G8BUJ0_TETPH or G8BZZ1_TETPH

6. adenylate kinase (No1)
   pmet_r_0148 + 5.5556e-06 prot_G8BUJ0 -> 2 ADP  (cytoplasm)
   Genes: G8BUJ0_TETPH

7. adenylate kinase (No2)
   pmet_r_0148 + 5.5556e-06 prot_G8BZZ1 -> 2 ADP  (cytoplasm)
   Genes: G8BZZ1_TETPH

8. alkaline phosphatase (dihydroneopterin) (No1)
   7,8-dihydroneopterin 3'-triphosphate + 3 H2O + 1.2346e-07 prot_G8C015 -> 7,8-dihydroneopterin + 2 H+ + 3 phosphate  (cytoplasm)
   Genes: G8C015_TETPH

9. thiamine diphosphokinase (No1)
   ATP + thiamine + 0.0040258 prot_G8BZ09 -> AMP + H+ + TDP  (cytoplasm)
   Genes: G8BZ09_TETPH

10. thiamine-diphosphate kinase (No1)
   ATP + TDP + 0.0040258 prot_G8BZ09 -> ADP + thiamine(1+) triphosphate(4-)  (cytoplasm)
   Genes: G8BZ09_TETPH